Dickeya solani CFBP5647
=======================

Carbohydrate-active enzymes of this genome, by CAZy family (locus or protein name [GenBank protein]).
Taxonomy ID: 1089444
Lineage: cellular organisms; Bacteria; Pseudomonadati; Pseudomonadota; Gammaproteobacteria; Enterobacterales; Pectobacteriaceae; Dickeya
Glycoside Hydrolases (GH) in 51 proteins; GlycosylTransferases (GT) in 42 proteins; Polysaccharide Lyases (PL) in 19 proteins; Carbohydrate Esterases (CE) in 7 proteins; Carbohydrate-Binding Modules (CBM) in 11 proteins

GH1 (5): RXA29_01755 [WOA52994.1]; RXA29_01760 [WOA52995.1]; RXA29_08055 [WOA54162.1]; RXA29_01800 [WOA53003.1]; RXA29_15060 (AscB) [WOA51237.1]
GH2 (1): RXA29_20920 [WOA52302.1]
GH3 (3): RXA29_19280 [WOA52007.1]; RXA29_19045 (BglX) [WOA51960.1]; RXA29_14710 (NagZ) [WOA51173.1]
GH5+CBM5 (1): RXA29_14165 [WOA51076.1]
GH8 (1): RXA29_05170 [WOA53630.1]
GH19 (3): RXA29_03950 [WOA53406.1]; RXA29_22110 [WOA55059.1]; RXA29_06700 [WOA53917.1]
GH23 (4): RXA29_23055 (MltF) [WOA52691.1]; RXA29_00070 (MltF) [WOA52712.1]; RXA29_10830 (MltC) [WOA54665.1]; RXA29_02775 (SltY) [WOA53190.1]
GH23+CBM50+CBM50 (1): RXA29_00470 (MltD) [WOA52776.1]
GH26 (1): RXA29_03445 [WOA53313.1]
GH28 (4): RXA29_04570 [WOA53525.1]; RXA29_04580 [WOA53527.1]; RXA29_04585 (PehX) [WOA53528.1]; RXA29_11880 [WOA50672.1]
GH30 (3): RXA29_16840 (fragment) [WOA51561.1]; RXA29_16830 (fragment) [WOA51559.1]; RXA29_16835 (fragment) [WOA51560.1]
GH31 (1): RXA29_14740 [WOA51179.1]
GH32 (1): RXA29_07925 [WOA54136.1]
GH33 (1): RXA29_02175 [WOA53075.1]
GH36 (1): RXA29_20430 [WOA52211.1]
GH42 (1): RXA29_22250 [WOA52543.1]
GH43+CBM91 (1): RXA29_10010 [WOA54510.1]
GH53 (1): RXA29_22255 [WOA52544.1]
GH73 (2): RXA29_15410 [WOA51296.1]; RXA29_14325 (FlgJ) [WOA51102.1]
GH77 (1): RXA29_04140 (MalQ) [WOA53444.1]
GH102 (1): RXA29_10965 (MltA) [WOA54689.1]
GH103 (2): RXA29_10165 (MltB) [WOA54539.1]; RXA29_16130 [WOA51432.1]
GH104 (2): RXA29_09210 [WOA54368.1]; RXA29_14150 [WOA51073.1]
GH105 (2): RXA29_01365 [WOA52922.1]; RXA29_02085 [WOA53059.1]
GH186 (1): RXA29_14540 [WOA54978.1]
GHnc (4): RXA29_21020 [WOA52317.1]; RXA29_19900 [WOA55035.1]; RXA29_13895 [WOA51028.1]; RXA29_14660 (MltG) [WOA51163.1]
GT1 (2): RXA29_21155 (fragment) [WOA52340.1]; RXA29_10300 [WOA54563.1]
GT2 (10): RXA29_19325 [WOA52016.1]; RXA29_05965 (ArnC) [WOA53777.1]; RXA29_05840 [WOA53752.1]; RXA29_08715 [WOA54282.1]; RXA29_06880 [WOA53952.1]; RXA29_06870 [WOA53950.1]; RXA29_05190 (BcsA) [WOA53634.1]; RXA29_12840 [WOA50841.1]; RXA29_12810 [WOA50835.1]; RXA29_14545 (MdoH) [WOA51141.1]
GT4 (7): RXA29_06890 [WOA53953.1]; RXA29_03020 [WOA53236.1]; RXA29_06905 [WOA53956.1]; RXA29_08725 [WOA54283.1]; RXA29_08720 [WOA54919.1]; RXA29_12805 [WOA50834.1]; RXA29_12800 [WOA50833.1]
GT5 (1): RXA29_04210 (GlgA) [WOA53458.1]
GT9 (4): RXA29_06895 [WOA53954.1]; RXA29_06920 (RfaF) [WOA53959.1]; RXA29_06915 (RfaC) [WOA53958.1]; RXA29_06910 (RfaQ) [WOA53957.1]
GT19 (1): RXA29_11130 (LpxB) [WOA54722.1]
GT26 (1): RXA29_04500 (WecG) [WOA53512.1]
GT28 (1): RXA29_02355 (MurG) [WOA53109.1]
GT30 (1): RXA29_06885 (WaaA) [WOA54900.1]
GT35 (2): RXA29_04145 (MalP) [WOA53445.1]; RXA29_04205 (GlgP) [WOA53457.1]
GT41 (1): RXA29_14430 [WOA51121.1]
GT51 (3): RXA29_04060 (MrcA) [WOA53428.1]; RXA29_00315 (MrcB) [WOA52749.1]; RXA29_07770 (MtgA) [WOA54107.1]
GT56 (1): RXA29_04510 [WOA53514.1]
GT81 (1): RXA29_17205 [WOA51623.1]
GT83 (1): RXA29_05980 (ArnT) [WOA53780.1]
GT119 (2): RXA29_02360 (FtsW) [WOA53110.1]; RXA29_12215 (MrdB) [WOA50737.1]
GT120 (1): RXA29_04505 (WzyE) [WOA53513.1]
GT121 (1): RXA29_06900 [WOA53955.1]
GTnc (1): RXA29_12850 [WOA50843.1]
PL1 (10): RXA29_08985 [WOA54330.1]; RXA29_00025 (Pele2) [WOA52704.1]; RXA29_23015 [WOA52685.1]; RXA29_00030 [WOA52705.1]; RXA29_23010 (Pele2) [WOA52684.1]; RXA29_00020 (PelA) [WOA52703.1]; RXA29_23005 (PelA) [WOA52683.1]; RXA29_03975 (PelC) [WOA53411.1]; RXA29_03980 [WOA53412.1]; RXA29_03985 (PelZ) [WOA53413.1]
PL2 (1): RXA29_16480 (PelW) [WOA51494.1]
PL3 (2): RXA29_22290 (PelI) [WOA52551.1]; RXA29_16720 [WOA51539.1]
PL4 (1): RXA29_10540 [WOA54610.1]
PL9 (2): RXA29_05780 (PelX) [WOA53741.1]; RXA29_14160 (PelL) [WOA51075.1]
PL22 (1): RXA29_16365 (OgL) [WOA51473.1]
PL26 (1): RXA29_20355 [WOA52196.1]
PL38 (1): RXA29_07775 [WOA54108.1]
CE4 (1): RXA29_01110 (PuuE) [WOA52881.1]
CE8 (3): RXA29_23025 (PemA) [WOA52686.1]; RXA29_00040 (PemA) [WOA52707.1]; RXA29_18895 (PemB) [WOA51930.1]
CE9 (1): RXA29_12355 (NagA) [WOA50757.1]
CE11 (1): RXA29_02330 (LpxC) [WOA53104.1]
CE12 (1): RXA29_00035 (PaeY) [WOA52706.1]
CBM48+GH13 (1): RXA29_04220 (GlgX) [WOA53460.1]
CBM50 (2): RXA29_01280 (NlpD) [WOA52907.1]; RXA29_17795 (MepM) [WOA51729.1]
CBM50+CBM50 (1): RXA29_02955 (AmiB) [WOA53225.1]
CBM63 (1): RXA29_17160 [WOA51620.1]
CBM108 (1): RXA29_19005 [WOA51952.1]
CBMnc (1): RXA29_09015 [WOA54335.1]
CBMnc+GH13 (1): RXA29_04225 (GlgB) [WOA53461.1]